Mannose type O-glycan biosynthesis - Streptomyces qaidamensis
KEGG pathway stsi00515
Organism: Streptomyces qaidamensis (Prokaryotes > Bacteria > Actinomycetota > Streptomyces)
Genes are placed on KEGG's reference pathway by orthology. The organism may not use every step.
Class: Metabolism > Glycan biosynthesis and metabolism

Biosynthesis of mammalian O-mannosyl glycans is initiated by the transfer of mannose from mannose-P-Dol to serine or threonine residue, followed by extensions with N-acetylglucosamine (GlcNAc) and galactose (Gal) to generate core M1, M2 and M3 glycans. Core M1 and M2 glycans can then be further attached by fucose residues, sialic acid terminals and sulfatded glucuroinc acid terminals. Core M3 glycan is involved in the synthesis of alpha-dystroglycan, a heavily glycosylated protein found in muscle and brain tissues. Core M3 glycan contains a tandem repeat of ribitol 5-phosphate (Rbo5P) and -alpha3-GlcA-beta3-Xyl- repeating structures. Defects of genes encoding core glycans and modified core M3 glycans are associated with various congenital diseases, such as muscular dystrophies caused by reduced O-mannosylation of alpha-dystroglycan in skeletal muscles.

## Reactions
Dolichyl phosphate D-mannose + [Protein]-L-serine => (Man)1 (Ser/Thr)1. Dolichyl phosphate D-mannose + [Protein]-L-serine <=> Dolichyl phosphate + G13027 (R07620, EC 2.4.1.109). Catalysed by dolichyl-phosphate-mannose-protein mannosyltransferase: A4E84_16575.
